A KEGG organism pathway
Organism: Corynebacterium wankanglinii (Prokaryotes > Bacteria > Actinomycetota > Corynebacterium)
Genes are placed on KEGG's reference pathway by orthology. The organism may not use every step.

Reaction sequence 1 (genes listed for only part of it)
(1) L-Aspartate => Iminoaspartate. Reaction R00481 or R07410 or R07407. No gene is listed for this step.
(2) Iminoaspartate => Quinolinate. Quinolinate + 2 H2O + Orthophosphate <=> Iminoaspartate + Glycerone phosphate (R04292, EC 2.5.1.72). Catalysed by quinolinate synthase: nadA (IA203_05655).
(3) Quinolinate => Nicotinate D-ribonucleotide. Nicotinate D-ribonucleotide + Diphosphate + CO2 <=> Quinolinate + 5-Phospho-alpha-D-ribose 1-diphosphate (R03348, EC 2.4.2.19). Catalysed by nicotinate-nucleotide pyrophosphorylase (carboxylating): IA203_05650.
(4) Nicotinate D-ribonucleotide <=> Deamino-NAD+. ATP + Nicotinate D-ribonucleotide <=> Diphosphate + Deamino-NAD+ (R03005, EC 2.7.7.18). Catalysed by nicotinate-nucleotide adenylyltransferase: IA203_09260.
(5) Deamino-NAD+ => NAD+. ATP + Deamino-NAD+ + Ammonia <=> AMP + Diphosphate + NAD+ (R00189, EC 6.3.1.5). Catalysed by NAD+ synthase: nadE (IA203_09745).

Further reactions
* Succinate semialdehyde => Succinate. Succinate semialdehyde + NAD+ + H2O <=> Succinate + NADH + H+ (R00713, EC 1.2.1.16). Catalysed by succinate-semialdehyde dehydrogenase / glutarate-semialdehyde dehydrogenase: IA203_08610.
* Succinate semialdehyde => Succinate. Succinate semialdehyde + NADP+ + H2O <=> Succinate + NADPH + H+ (R00714, EC 1.2.1.16, 1.2.1.79). Catalysed by succinate-semialdehyde dehydrogenase / glutarate-semialdehyde dehydrogenase: IA203_08610.
* Nicotinate D-ribonucleotide <=> Nicotinate. Nicotinate D-ribonucleotide + Diphosphate + ADP + Orthophosphate <=> Nicotinate + 5-Phospho-alpha-D-ribose 1-diphosphate + ATP + H2O + H+ (R01724, EC 6.3.4.21). Catalysed by nicotinate phosphoribosyltransferase: IA203_09695.
* Nicotinate D-ribonucleotide => Nicotinate D-ribonucleoside. Nicotinate D-ribonucleotide + H2O <=> Nicotinate D-ribonucleoside + Orthophosphate (R03346, EC 3.1.3.5). Catalysed by 5'-nucleotidase: IA203_04815, IA203_07115; 5'-nucleotidase: IA203_08600.
* Deamino-NAD+ => Nicotinate D-ribonucleotide. Deamino-NAD+ + H2O <=> AMP + Nicotinate D-ribonucleotide (R03004, EC 3.6.1.22). Catalysed by NAD+ diphosphatase: IA203_03295.
* Nicotinamide => Nicotinate. Nicotinamide + H2O <=> Nicotinate + Ammonia (R01268, EC 3.5.1.19). Catalysed by nicotinamidase/pyrazinamidase: IA203_09605.
* NAD+ => Nicotinamide D-ribonucleotide. NAD+ + H2O <=> AMP + Nicotinamide D-ribonucleotide (R00103, EC 3.6.1.22). Catalysed by NAD+ diphosphatase: IA203_03295.
* Nicotinamide D-ribonucleotide <=> NAD+. ATP + Nicotinamide D-ribonucleotide <=> Diphosphate + NAD+ (R00137, EC 2.7.7.18). Catalysed by nicotinate-nucleotide adenylyltransferase: IA203_09260.
* NAD+ => Nicotinamide. NAD+ + Histone N6-acetyl-L-lysine + H2O <=> Nicotinamide + Histone-L-lysine + O-Acetyl-ADP-ribose + H+ (R10633, EC 2.3.1.286). Catalysed by NAD-dependent protein deacetylase/lipoamidase: IA203_07695.
* NAD+ => Nicotinamide. NAD+ + Protein N6-acetyl-L-lysine + H2O <=> Nicotinamide + Protein lysine + O-Acetyl-ADP-ribose + H+ (R10634, EC 2.3.1.286). Catalysed by NAD-dependent protein deacetylase/lipoamidase: IA203_07695.
* Nicotinamide D-ribonucleotide => Nicotinate D-ribonucleotide. Nicotinamide D-ribonucleotide + H2O <=> Nicotinate D-ribonucleotide + Ammonia (R02322, EC 3.5.1.42). Catalysed by nicotinamide-nucleotide amidase: IA203_07525.
* Nicotinamide D-ribonucleotide => Nicotinamide-beta-riboside. Nicotinamide D-ribonucleotide + H2O <=> Nicotinamide-beta-riboside + Orthophosphate (R02323, EC 3.1.3.5). Catalysed by 5'-nucleotidase: IA203_04815, IA203_07115; 5'-nucleotidase: IA203_08600.

Name of this pathway: Nicotinate and nicotinamide metabolism - Corynebacterium wankanglinii
KEGG pathway cwk00760
Class: Metabolism > Metabolism of cofactors and vitamins
